Organism: Coffea arabica. Proteins placed by automatic annotation (unreviewed entries).

Other members. Genes: LOC113712271 (A0A6P6ULJ4), LOC113712637 (A0A6P6UQG0), LOC113714666 (A0A6P6UVC1), LOC113715124 (A0A6P6UZT1)

Pathway: sucrose metabolism (glycan biosynthesis) in Coffea arabica.
